7-cyano-7-deazaguanine biosynthesis in Lapillicoccus jejuensis

Class: Purine metabolism. Proteins placed by automatic annotation (unreviewed entries).

Member: 6-carboxytetrahydropterin synthase (EC 4.1.2.50). Genes: FB458_1574 (A0A542DZX4)
  7,8-dihydroneopterin 3'-triphosphate + H2O = 6-carboxy-5,6,7,8-tetrahydropterin + triphosphate + acetaldehyde + 2 H(+) [RHEA:27966]
